Organism: Segatella oris C735. Proteins placed by automatic annotation (unreviewed entries).

Sub-pathway: L-valine from pyruvate
Step 1 of 4: acetolactate synthase (EC 2.2.1.6). Genes: HMPREF0665_02004 (D7NEM4), HMPREF0665_02005 (D7NEM5)
  2 pyruvate + H(+) = (2S)-2-acetolactate + CO2 [RHEA:25249]
Step 3 of 4: dihydroxy-acid dehydratase (EC 4.2.1.9). Genes: ilvD (HMPREF0665_02003, D7NEM3)
  (2R,3R)-2,3-dihydroxy-3-methylpentanoate = (S)-3-methyl-2-oxopentanoate + H2O [RHEA:27694]
  (2R)-2,3-dihydroxy-3-methylbutanoate = 3-methyl-2-oxobutanoate + H2O [RHEA:24809]
Step 4 of 4: branched-chain-amino-acid transaminase (EC 2.6.1.42). Genes: HMPREF0665_01015 (D7NBV5)
  L-valine + 2-oxoglutarate = 3-methyl-2-oxobutanoate + L-glutamate [RHEA:24813]
  L-leucine + 2-oxoglutarate = 4-methyl-2-oxopentanoate + L-glutamate [RHEA:18321]
  L-isoleucine + 2-oxoglutarate = (S)-3-methyl-2-oxopentanoate + L-glutamate [RHEA:24801]

Not placed at a step:
Other members. Genes: HMPREF0665_02007 (D7NEM7)

Pathway: L-valine biosynthesis (amino-acid biosynthesis) in Segatella oris C735.
